Protein processing in endoplasmic reticulum - Acidiferrobacter thiooxydans
KEGG pathway aty04141
Organism: Acidiferrobacter thiooxydans (Prokaryotes > Bacteria > other Gammaproteobacteria > Acidiferrobacter)
Projected from a reference pathway through KEGG orthologs, so not all of it need apply to this organism.
Only part of this genome's gene assignments is listed here.
Class: Genetic Information Processing > Folding, sorting and degradation

Genes
- htpG (A9R16_010705): molecular chaperone HtpG [K04079]
